L-arginine biosynthesis in Aphanomyces invadans

Class: Amino-acid biosynthesis. Proteins placed by automatic annotation (unreviewed entries).

Sub-pathway: N(2)-acetyl-L-ornithine from L-glutamate
Step 1 of 4: amino-acid N-acetyltransferase (EC 2.3.1.1). Genes: DYB32_007803 (A0A418AN25)
  L-glutamate + acetyl-CoA = N-acetyl-L-glutamate + CoA + H(+) [RHEA:24292]
Step 2 of 4: acetylglutamate kinase (EC 2.7.2.8). Genes: DYB32_007706 (A0A3R6VHR7)
  N-acetyl-L-glutamate + ATP = N-acetyl-L-glutamyl 5-phosphate + ADP [RHEA:14629]

Not placed at a step:
Other members. Genes: DYB32_009336 (A0A418AIN5)
